DNA replication in Echinococcus granulosus

Class: Genetic information processing. Proteins placed by automatic annotation (unreviewed entries).

Member: ribonucleoside-diphosphate reductase (EC 1.17.4.1). Genes: EGR_01293 (W6UPV9)
  a 2'-deoxyribonucleoside 5'-diphosphate + [thioredoxin]-disulfide + H2O = a ribonucleoside 5'-diphosphate + [thioredoxin]-dithiol [RHEA:23252]
